Organism: Chara braunii
Source: MapMan bin assignment (PLAZA 5.0)

Subgroup 1 (1):
CBR_g55234

Subgroup 2 (4):
CBR_g88546, CBR_g34, CBR_g9025, CBR_g54242

Subgroup 3 (1):
CBR_g49500

Subgroup 4 (8):
CBR_g28552, CBR_g34620, CBR_g36544, CBR_g39632, CBR_g66708, CBR_g78819, CBR_g8104, CBR_g9092

Subgroup 5 (1):
CBR_g30218

Subgroup 6 (1):
CBR_g8649

Subgroup 7 (2):
CBR_g44918, CBR_g23545

Subgroup 8 (3):
CBR_g49995, CBR_g32294, CBR_g16055

MapMan bin: Cytoskeleton organisation > microtubular network > Kinesin microtubule-based motor protein activities
Identifier: 20.1.3
Parent bin: Cytoskeleton organisation > microtubular network
Child terms with annotated genes: Cytoskeleton organisation > microtubular network > Kinesin microtubule-based motor protein activities > motor protein (Kinesin-1) (1); Cytoskeleton organisation > microtubular network > Kinesin microtubule-based motor protein activities > motor protein (Kinesin-12) (4); Cytoskeleton organisation > microtubular network > Kinesin microtubule-based motor protein activities > motor protein (Kinesin-13) (1); Cytoskeleton organisation > microtubular network > Kinesin microtubule-based motor protein activities > motor protein (Kinesin-14) (8); Cytoskeleton organisation > microtubular network > Kinesin microtubule-based motor protein activities > motor protein (Kinesin-4) (1); Cytoskeleton organisation > microtubular network > Kinesin microtubule-based motor protein activities > motor protein (Kinesin-5) (1); Cytoskeleton organisation > microtubular network > Kinesin microtubule-based motor protein activities > motor protein (Kinesin-7) (2); Cytoskeleton organisation > microtubular network > Kinesin microtubule-based motor protein activities > motor protein (Kinesin-9) (3)
